Galactose metabolism in Snuella sedimenti

Class: Carbohydrate metabolism. Proteins placed by automatic annotation (unreviewed entries).

Member: UDP-glucose--hexose-1-phosphate uridylyltransferase (EC 2.7.7.12). Genes: JF259_17280 (A0A8J7J759)
  alpha-D-galactose 1-phosphate + UDP-alpha-D-glucose = alpha-D-glucose 1-phosphate + UDP-alpha-D-galactose [RHEA:13989]
Member: UDP-glucose 4-epimerase (EC 5.1.3.2). Genes: galE (JF259_07465, A0A8J7IGR8)
  UDP-alpha-D-glucose = UDP-alpha-D-galactose [RHEA:22168]
